A KEGG organism pathway
Organism: Sardina pilchardus (sardine) (Eukaryotes > Animals > Fishes > other Teleostei)
Derived from the reference map by orthology, which does not show that the pathway is active here.

## Genes
* 134074612: 5.8S ribosomal RNA [K01986]
* 134074810: 5.8S ribosomal RNA [K01986]
* mrpl1 (134089603): large subunit ribosomal protein L1 [K02863]
* mrpl10 (134070730): large subunit ribosomal protein L10 [K02864]
* rpl10a (134087171): large subunit ribosomal protein L10Ae [K02865]
* rpl10 (134087264): large subunit ribosomal protein L10e [K02866]
* mrpl11 (134068902): large subunit ribosomal protein L11 [K02867]
* rpl11 (134072370): large subunit ribosomal protein L11e [K02868]
* rpl12 (134101538): large subunit ribosomal protein L12e [K02870]
* mrpl13 (134076446): 39S ribosomal protein L13, mitochondrial [K02871]
* rpl13a (134068114): large subunit ribosomal protein L13Ae [K02872]
* rpl13 (134095190): large subunit ribosomal protein L13e [K02873]
* mrpl14 (134064508): large subunit ribosomal protein L14 [K02874]
* rpl14 (134072479): large subunit ribosomal protein L14e [K02875]
* mrpl15 (134066349): large subunit ribosomal protein L15 [K02876]
* rpl15 (134072196): large subunit ribosomal protein L15e [K02877]
* mrpl16 (134071105): large subunit ribosomal protein L16 [K02878]
* mrpl17 (134082942): large subunit ribosomal protein L17 [K02879]
* mrpl18 (134096259): large subunit ribosomal protein L18 [K02881]
* rpl18a (134062351): large subunit ribosomal protein L18Ae [K02882]
* rpl18 (134082428): large subunit ribosomal protein L18e [K02883]
* mrpl2 (134063823): large subunit ribosomal protein L2 [K02886]
* mrpl20 (134091998): large subunit ribosomal protein L20 [K02887]
* mrpl21 (134096074): large subunit ribosomal protein L21 [K02888]
* rpl21 (134066285): large subunit ribosomal protein L21e [K02889]
* mrpl22 (134079659): large subunit ribosomal protein L22 [K02890]
* 134087108: large subunit ribosomal protein L22e [K02891]
* rpl22 (134092908): large subunit ribosomal protein L22e [K02891]
* mrpl23 (134094244): large subunit ribosomal protein L23 [K02892]
* rpl23a (134095143): large subunit ribosomal protein L23Ae [K02893]
* rpl23 (134076998): large subunit ribosomal protein L23e [K02894]
* mrpl24 (134072979): large subunit ribosomal protein L24 [K02895]
* 134065856: large subunit ribosomal protein L24e [K02896]
* rpl24 (134070937): large subunit ribosomal protein L24e [K02896]
* rsl24d1 (134094567): large subunit ribosomal protein L24e [K02896]
* rpl26 (134095800): large subunit ribosomal protein L26e [K02898]
* mrpl27 (134069909): large subunit ribosomal protein L27 [K02899]
* rpl27 (134076599): large subunit ribosomal protein L27e [K02901]
* mrpl28 (134099462): large subunit ribosomal protein L28 [K02902]
* rpl28 (134100990): large subunit ribosomal protein L28e [K02903]
* rpl29 (134091966): large subunit ribosomal protein L29e [K02905]
* mrpl3 (134072971): large subunit ribosomal protein L3 [K02906]
* mrpl30 (134078636): large subunit ribosomal protein L30 [K02907]
* rpl30 (134072745): large subunit ribosomal protein L30e [K02908]
* 134083286: large subunit ribosomal protein L30e [K02908]
* rpl31 (134070994): large subunit ribosomal protein L31e [K02910]
* mrpl32 (134082103): large subunit ribosomal protein L32 [K02911]
* rpl32 (134093096): large subunit ribosomal protein L32e [K02912]
* mrpl33 (134068208): large subunit ribosomal protein L33 [K02913]
* rpl34 (134060312): large subunit ribosomal protein L34e [K02915]
* mrpl35 (134068234): large subunit ribosomal protein L35 [K02916]
* rpl35a (134099779): large subunit ribosomal protein L35Ae [K02917]
* rpl35 (134101171): large subunit ribosomal protein L35e [K02918]
* rpl36 (134102492): large subunit ribosomal protein L36e [K02920]
* rpl37a (134070858): large subunit ribosomal protein L37Ae [K02921]
* rpl37 (134100633): large subunit ribosomal protein L37e [K02922]
* rpl39 (134068683): large subunit ribosomal protein L39e [K02924]
* 134076141: large subunit ribosomal protein L3e [K02925]
* rpl3 (134076597): large subunit ribosomal protein L3e [K02925]
* uba52 (134102463): ubiquitin-large subunit ribosomal protein L40e [K02927]
* rpl36a (134068653): large subunit ribosomal protein L44e [K02929]
* rpl4 (134093646): large subunit ribosomal protein L4e [K02930]
* rpl6 (134088754): large subunit ribosomal protein L6e [K02934]
* mrpl12 (134077559): large subunit ribosomal protein L7/L12 [K02935]
* rpl7a (134100376): large subunit ribosomal protein L7Ae [K02936]
* rpl7 (134072455): large subunit ribosomal protein L7e [K02937]
* rpl8 (134078370): large subunit ribosomal protein L8e [K02938]
* mrpl9 (134067397): large subunit ribosomal protein L9 [K02939]
* rpl9 (134075135): large subunit ribosomal protein L9e [K02940]
* rplp0 (134100333): large subunit ribosomal protein LP0 [K02941]
* rplp1 (134072866): large subunit ribosomal protein LP1 [K02942]
* rplp2b (134096010): large subunit ribosomal protein LP2 [K02943]
* rps10 (134087971): small subunit ribosomal protein S10e [K02947]
* mrps11 (134068756): small subunit ribosomal protein S11 [K02948]
* rps11 (134076950): small subunit ribosomal protein S11e [K02949]
* mrps12 (134080686): small subunit ribosomal protein S12 [K02950]
* rps12 (134097653): small subunit ribosomal protein S12e [K02951]
* rps13 (134095908): small subunit ribosomal protein S13e [K02953]
* mrps14 (134102232): small subunit ribosomal protein S14 [K02954]
* rps14 (134080388): small subunit ribosomal protein S14e [K02955]
* mrps15 (134083142): small subunit ribosomal protein S15 [K02956]
* rps15a (134077213): small subunit ribosomal protein S15Ae [K02957]
* rps15 (134102728): small subunit ribosomal protein S15e [K02958]
* mrps16 (134091733): small subunit ribosomal protein S16 [K02959]
* rps16 (134062241): small subunit ribosomal protein S16e [K02960]
* rps17 (134096086): small subunit ribosomal protein S17e [K02962]
* mrps18a (134098075): small subunit ribosomal protein S18 [K02963]
* mrps18c (134100836): small subunit ribosomal protein S18 [K02963]
* rps18 (134072488): small subunit ribosomal protein S18e [K02964]
* 134082857: small ribosomal subunit protein eS19 [K02966]
* mrps2 (134101361): small subunit ribosomal protein S2 [K02967]
* rps20 (134066332): small subunit ribosomal protein S20e [K02969]
* mrps21 (134073036): small subunit ribosomal protein S21 [K02970]
* rps21 (134087112): small subunit ribosomal protein S21e [K02971]
* rps23 (134091935): small subunit ribosomal protein S23e [K02973]
* rps24 (134064224): small subunit ribosomal protein S24e [K02974]
* rps26 (134087135): small subunit ribosomal protein S26e [K02976]
* rps27a (134063901): ubiquitin-small subunit ribosomal protein S27Ae [K02977]
* rps27.1 (134072926): small subunit ribosomal protein S27e [K02978]
* rps27.2 (134083040): small subunit ribosomal protein S27e [K02978]
* rps27l (134094655): small subunit ribosomal protein S27e [K02978]
* 134101720: small subunit ribosomal protein S28e [K02979]
* rps28 (134101850): small subunit ribosomal protein S28e [K02979]
* rps2 (134076882): small subunit ribosomal protein S2e [K02981]
* faua (134097831): small subunit ribosomal protein S30e [K02983]
* rps3a (134060001): small subunit ribosomal protein S3Ae [K02984]
* rps3 (134099572): small subunit ribosomal protein S3e [K02985]
* rps4x (134059752): small subunit ribosomal protein S4e [K02987]
* mrps5 (134064068): small subunit ribosomal protein S5 [K02988]
* rps5 (134072764): small subunit ribosomal protein S5e [K02989]
* rps6 (134068682): small subunit ribosomal protein S6e [K02991]
* mrps7 (134076926): small subunit ribosomal protein S7 [K02992]
* rps7 (134097355): small subunit ribosomal protein S7e [K02993]
* rps8a (134064430): small subunit ribosomal protein S8e [K02995]
* rps8b (134101874): small subunit ribosomal protein S8e [K02995]
* mrps9 (134071155): small subunit ribosomal protein S9 [K02996]
* rps9 (134082441): small subunit ribosomal protein S9e [K02997]
* 134094455: small subunit ribosomal protein SAe [K02998]
* rack1 (134068462): (RefSeq) small ribosomal subunit protein RACK1 [K14753]
* mrpl58 (134077513): peptidyl-tRNA hydrolase ICT1 (large subunit ribosomal protein L58) [K15033; EC 3.1.1.29]
* aurkaip1 (134087096): aurora kinase A-interacting protein (small subunit ribosomal protein S38) [K16830]
* mrps22 (134100217): small subunit ribosomal protein S22 [K17401]
* mrps23 (134099550): small subunit ribosomal protein S23 [K17402]
* mrps24 (134100660): small subunit ribosomal protein S24 [K17403]
* mrps25 (134076422): small subunit ribosomal protein S25 [K17404]
* mrps26 (134067447): small subunit ribosomal protein S26 [K17405]
* mrps27 (134089280): small subunit ribosomal protein S27 [K17406]
* mrps28 (134058409): small subunit ribosomal protein S28 [K17407]
* dap3 (134082396): small subunit ribosomal protein S29 [K17408]
* mrps30 (134089323): small subunit ribosomal protein S30 [K17409]
* mrps33 (134062146): small subunit ribosomal protein S33 [K17411]
* mrps34 (134076551): small subunit ribosomal protein S34 [K17412]
* mrps35 (134094628): small subunit ribosomal protein S35 [K17413]
* 134071662: small subunit ribosomal protein S36 [K17414]
* kgd4 (134089059): small subunit ribosomal protein S36 [K17414]
* mrpl37 (134065901): large subunit ribosomal protein L37 [K17418]
* mrpl38 (134077027): large subunit ribosomal protein L38 [K17419]
* mrpl39 (134071096): large subunit ribosomal protein L39 [K17420]
* mrpl41 (134088608): large subunit ribosomal protein L41 [K17422]
* mrpl42 (134062236): large subunit ribosomal protein L42 [K17423]
* mrpl43 (134069748): large subunit ribosomal protein L43 [K17424]
* mrpl44 (134099314): large subunit ribosomal protein L44 [K17425; EC 3.1.26.-]
* mrpl46 (134069081): large subunit ribosomal protein L46 [K17427]
* mrpl47 (134101682): large subunit ribosomal protein L47 [K17428]
* mrpl48 (134079673): large subunit ribosomal protein L48 [K17429]
* mrpl49 (134080665): large subunit ribosomal protein L49 [K17430]
* mrpl51 (134082637): large subunit ribosomal protein L51 [K17432]
* mrpl52 (134059894): large subunit ribosomal protein L52 [K17433]
* mrpl54 (134102011): large subunit ribosomal protein L54 [K17435]
* ptcd3 (134069490): pentatricopeptide repeat domain-containing protein 3 (small subunit ribosomal protein S39) [K17659]

The pathway described above: Ribosome - Sardina pilchardus (sardine)
KEGG pathway spil03010
Class: Genetic Information Processing > Translation
